Membrane Lipid Metabolism in Aureimonas frigidaquae JCM 14755
Subsystem of EMBL GEMs Aureimonas frigidaquae JCM 14755, a genome-scale metabolic model of Aureimonas frigidaquae JCM 14755. It holds 53 reactions and 27 genes.
The model file names no subsystems; reactions are grouped by the subsystem or pathway that their identifiers have in BiGG, VMH, KEGG or MetaCyc, so a group may be only a fragment of its pathway.

reaction | equation | compartment | EC | gene rule | PMID
ACOAD1f: Acyl-CoA dehydrogenase (butanoyl-CoA) | Butanoyl-CoA + Flavin adenine dinucleotide oxidized <-> Crotonoyl-CoA + Flavin adenine dinucleotide reduced | cytosol | 1.3.99.3 | WP_062227474.1 or WP_062227476.1 or WP_062228766.1 | -
ECOAH1: 3-hydroxyacyl-CoA dehydratase (3-hydroxybutanoyl-CoA) | (S)-3-Hydroxybutanoyl-CoA <-> Crotonoyl-CoA + H2O | cytosol | 4.2.1.55 | WP_062225901.1 or WP_062226001.1 or WP_062227692.1 or WP_062227720.1 or WP_083507610.1 | -
ACOAD2f: Acyl-CoA dehydrogenase (hexanoyl-CoA) | Flavin adenine dinucleotide oxidized + Hexanoyl-CoA (n-C6:0CoA) <-> Flavin adenine dinucleotide reduced + Trans-Hex-2-enoyl-CoA | cytosol | 1.3.99.3 | WP_062227474.1 or WP_062227476.1 or WP_062228766.1 | -
ECOAH2: 3-hydroxyacyl-CoA dehydratase (3-hydroxyhexanoyl-CoA) | (S)-3-Hydroxyhexanoyl-CoA <-> H2O + Trans-Hex-2-enoyl-CoA | cytosol | 4.2.1.74 | WP_062225901.1 or WP_062226001.1 or WP_062227692.1 or WP_062227720.1 | -
ACOAD3f: Acyl-CoA dehydrogenase (octanoyl-CoA) | Flavin adenine dinucleotide oxidized + Octanoyl-CoA (n-C8:0CoA) <-> Flavin adenine dinucleotide reduced + Trans-Oct-2-enoyl-CoA | cytosol | 1.3.99.3 | WP_062227474.1 or WP_062227476.1 | -
ECOAH3: 3-hydroxyacyl-CoA dehydratase (3-hydroxyoctanoyl-CoA) | (S)-3-Hydroxyoctanoyl-CoA <-> H2O + Trans-Oct-2-enoyl-CoA | cytosol | 4.2.1.74 | WP_062225901.1 or WP_062226001.1 or WP_062227692.1 or WP_062227720.1 | -
ACOAD5f: Acyl-CoA dehydrogenase (dodecanoyl-CoA) | Dodecanoyl-CoA (n-C12:0CoA) + Flavin adenine dinucleotide oxidized -> Trans-Dodec-2-enoyl-CoA + Flavin adenine dinucleotide reduced | cytosol | 1.3.99.3 | WP_062227474.1 or WP_062227476.1 | -
ECOAH5: 3-hydroxyacyl-CoA dehydratase (3-hydroxydodecanoyl-CoA) | (S)-3-Hydroxydodecanoyl-CoA <-> Trans-Dodec-2-enoyl-CoA + H2O | cytosol | 4.2.1.74 | WP_062225901.1 or WP_062226001.1 or WP_062227692.1 or WP_062227720.1 | -
ACOAD6f: Acyl-CoA dehydrogenase (tetradecanoyl-CoA) | Flavin adenine dinucleotide oxidized + Tetradecanoyl-CoA (n-C14:0CoA) <-> Flavin adenine dinucleotide reduced + Trans-Tetradec-2-enoyl-CoA | cytosol | 1.3.99.3 | WP_062227474.1 or WP_062227476.1 | -
CTECOAI6: 3-cis-2-trans-enoyl-CoA isomerase | Tetradecenoyl-CoA (n-C14:1CoA) <-> Trans-Tetradec-2-enoyl-CoA | cytosol | 5.3.3.8 | WP_062225901.1 or WP_062226001.1 | -
ECOAH6: 3-hydroxyacyl-CoA dehydratase (3-hydroxytetradecanoyl-CoA) | (S)-3-Hydroxytetradecanoyl-CoA <-> H2O + Trans-Tetradec-2-enoyl-CoA | cytosol | 4.2.1.74 | WP_062225901.1 or WP_062226001.1 or WP_062227692.1 or WP_062227720.1 | -
ACOAD8f: Acyl-CoA dehydrogenase (octadecanoyl-CoA) | Flavin adenine dinucleotide oxidized + Stearoyl-CoA (n-C18:0CoA) <-> Flavin adenine dinucleotide reduced + Trans-Octadec-2-enoyl-CoA | cytosol | - | WP_062227474.1 or WP_062227476.1 | -
CTECOAI8: 3-cis-2-trans-enoyl-CoA isomerase | Octadecenoyl-CoA (n-C18:1CoA) <-> Trans-Octadec-2-enoyl-CoA | cytosol | 5.3.3.8 | WP_062225901.1 or WP_062226001.1 | -
ECOAH8: 3-hydroxyacyl-CoA dehydratase (3-hydroxyoctadecanoyl-CoA) | (S)-3-Hydroxyoctadecanoyl-CoA <-> H2O + Trans-Octadec-2-enoyl-CoA | cytosol | 4.2.1.134 | WP_062225901.1 or WP_062226001.1 or WP_062227720.1 | -
CTECOAI7: 3-cis-2-trans-enoyl-CoA isomerase | Hexadecenoyl-CoA (n-C16:1CoA) <-> Trans-Hexadec-2-enoyl-CoA | cytosol | 5.3.3.8 | WP_062225901.1 or WP_062226001.1 | -
ACOAD7f: Acyl-CoA dehydrogenase (hexadecanoyl-CoA) | Flavin adenine dinucleotide oxidized + Palmitoyl-CoA (n-C16:0CoA) <-> Flavin adenine dinucleotide reduced + Trans-Hexadec-2-enoyl-CoA | cytosol | 1.3.99.3 | WP_062227474.1 or WP_062227476.1 | -
ECOAH7: 3-hydroxyacyl-CoA dehydratase (3-hydroxyhexadecanoyl-CoA) | (S)-3-Hydroxyhexadecanoyl-CoA <-> H2O + Trans-Hexadec-2-enoyl-CoA | cytosol | 4.2.1.74 | WP_062225901.1 or WP_062226001.1 or WP_062227692.1 or WP_062227720.1 | -
ACACT1r: Acetyl-CoA C-acetyltransferase | 2 Acetyl-CoA <-> Acetoacetyl-CoA + Coenzyme A | cytosol | 2.3.1.9 | WP_062227050.1 or WP_062227961.1 or WP_062228924.1 | -
HACD1: 3-hydroxyacyl-CoA dehydrogenase (acetoacetyl-CoA) | Acetoacetyl-CoA + H+ + Nicotinamide adenine dinucleotide - reduced <-> (S)-3-Hydroxybutanoyl-CoA + Nicotinamide adenine dinucleotide | cytosol | 1.1.1.35 | WP_062226594.1 or WP_062227720.1 or WP_062228282.1 | -
HACD1i: 3-hydroxyacyl-CoA dehydrogenase (acetoacetyl-CoA) | (S)-3-Hydroxybutanoyl-CoA + Nicotinamide adenine dinucleotide -> Acetoacetyl-CoA + H+ + Nicotinamide adenine dinucleotide - reduced | cytosol | 1.1.1.35 | WP_062227720.1 | -
ACACT2r: Acetyl-CoA C-acyltransferase (butanoyl-CoA) (r) | Acetyl-CoA + Butanoyl-CoA <-> 3-Oxohexanoyl-CoA + Coenzyme A | cytosol | 2.3.1.9 | WP_062227961.1 or WP_062228924.1 | -
HACD2: 3-hydroxyacyl-CoA dehydrogenase (3-oxohexanoyl-CoA) | 3-Oxohexanoyl-CoA + H+ + Nicotinamide adenine dinucleotide - reduced <-> (S)-3-Hydroxyhexanoyl-CoA + Nicotinamide adenine dinucleotide | cytosol | 1.1.1.35 | WP_062226594.1 or WP_062227720.1 or WP_062228282.1 | -
HACD2i: 3-hydroxyacyl-CoA dehydrogenase (3-oxohexanoyl-CoA) | (S)-3-Hydroxyhexanoyl-CoA + Nicotinamide adenine dinucleotide -> 3-Oxohexanoyl-CoA + H+ + Nicotinamide adenine dinucleotide - reduced | cytosol | 1.1.1.35 | WP_062227720.1 | -
ACACT3r: Acetyl-CoA C-acyltransferase (hexanoyl-CoA) (r) | Acetyl-CoA + Hexanoyl-CoA (n-C6:0CoA) <-> 3-Oxooctanoyl-CoA + Coenzyme A | cytosol | 2.3.1.9 | WP_062228924.1 | -
HACD3: 3-hydroxyacyl-CoA dehydrogenase (3-oxooctanoyl-CoA) | 3-Oxooctanoyl-CoA + H+ + Nicotinamide adenine dinucleotide - reduced <-> (S)-3-Hydroxyoctanoyl-CoA + Nicotinamide adenine dinucleotide | cytosol | 1.1.1.35 | WP_062226594.1 or WP_062227720.1 or WP_062228282.1 | -
HACD3i: 3-hydroxyacyl-CoA dehydrogenase (3-oxooctanoyl-CoA) | (S)-3-Hydroxyoctanoyl-CoA + Nicotinamide adenine dinucleotide -> 3-Oxooctanoyl-CoA + H+ + Nicotinamide adenine dinucleotide - reduced | cytosol | 1.1.1.35 | WP_062227720.1 | -
ACACT4r: Acetyl-CoA C-acyltransferase (octanoyl-CoA) (r) | Acetyl-CoA + Octanoyl-CoA (n-C8:0CoA) <-> 3-Oxodecanoyl-CoA + Coenzyme A | cytosol | 2.3.1.9 | WP_062228924.1 | -
HACD4: 3-hydroxyacyl-CoA dehydrogenase (3-oxodecanoyl-CoA) | 3-Oxodecanoyl-CoA + H+ + Nicotinamide adenine dinucleotide - reduced <-> (S)-3-Hydroxydecanoyl-CoA + Nicotinamide adenine dinucleotide | cytosol | 1.1.1.35 | WP_062226594.1 or WP_062227720.1 or WP_062228282.1 | -
ECOAH4: 3-hydroxyacyl-CoA dehydratase (3-hydroxydecanoyl-CoA) | (S)-3-Hydroxydecanoyl-CoA <-> Trans-Dec-2-enoyl-CoA + H2O | cytosol | 4.2.1.74 | WP_062225901.1 or WP_062226001.1 or WP_062227692.1 or WP_062227720.1 | -
ACOAD4f: Acyl-CoA dehydrogenase (decanoyl-CoA) | Decanoyl-CoA (n-C10:0CoA) + Flavin adenine dinucleotide oxidized <-> Trans-Dec-2-enoyl-CoA + Flavin adenine dinucleotide reduced | cytosol | 1.3.99.3 | WP_062227474.1 or WP_062227476.1 | -
HACD4i: 3-hydroxyacyl-CoA dehydrogenase (3-oxodecanoyl-CoA) | (S)-3-Hydroxydecanoyl-CoA + Nicotinamide adenine dinucleotide -> 3-Oxodecanoyl-CoA + H+ + Nicotinamide adenine dinucleotide - reduced | cytosol | 1.1.1.35 | WP_062227720.1 | -
ACACT5r: Acetyl-CoA C-acyltransferase (decanoyl-CoA) (r) | 3-Oxododecanoyl-CoA + Coenzyme A -> Acetyl-CoA + Decanoyl-CoA (n-C10:0CoA) | cytosol | 2.3.1.9 | WP_062228924.1 | -
ACACT6r: Acetyl-CoA C-acyltransferase (dodecanoyl-CoA) (r) | Acetyl-CoA + Dodecanoyl-CoA (n-C12:0CoA) <-> 3-Oxotetradecanoyl-CoA + Coenzyme A | cytosol | 2.3.1.9 | WP_062228924.1 | -
HACD6: 3-hydroxyacyl-CoA dehydrogenase (3-oxotetradecanoyl-CoA) | 3-Oxotetradecanoyl-CoA + H+ + Nicotinamide adenine dinucleotide - reduced <-> (S)-3-Hydroxytetradecanoyl-CoA + Nicotinamide adenine dinucleotide | cytosol | 1.1.1.35 | WP_062226594.1 or WP_062227720.1 or WP_062228282.1 | -
HACD6i: 3-hydroxyacyl-CoA dehydrogenase (3-oxotetradecanoyl-CoA) | (S)-3-Hydroxytetradecanoyl-CoA + Nicotinamide adenine dinucleotide -> 3-Oxotetradecanoyl-CoA + H+ + Nicotinamide adenine dinucleotide - reduced | cytosol | 1.1.1.35 | WP_062227720.1 | -
ACACT7r: Acetyl-CoA C-acyltransferase (tetradecanoyl-CoA) (r) | Acetyl-CoA + Tetradecanoyl-CoA (n-C14:0CoA) <-> 3-Oxohexadecanoyl-CoA + Coenzyme A | cytosol | 2.3.1.9 | WP_062228924.1 | -
HACD7: 3-hydroxyacyl-CoA dehydrogenase (3-oxohexadecanoyl-CoA) | 3-Oxohexadecanoyl-CoA + H+ + Nicotinamide adenine dinucleotide - reduced <-> (S)-3-Hydroxyhexadecanoyl-CoA + Nicotinamide adenine dinucleotide | cytosol | 1.1.1.35 | WP_062226594.1 or WP_062227720.1 or WP_062228282.1 | -
HACD7i: 3-hydroxyacyl-CoA dehydrogenase (3-oxohexadecanoyl-CoA) | (S)-3-Hydroxyhexadecanoyl-CoA + Nicotinamide adenine dinucleotide -> 3-Oxohexadecanoyl-CoA + H+ + Nicotinamide adenine dinucleotide - reduced | cytosol | 1.1.1.35 | WP_062227720.1 | -
ACACT8r: Acetyl-CoA acyltransferase (hexadecanoyl-CoA), (r) | 3-Oxooctadecanoyl-CoA + Coenzyme A <-> Acetyl-CoA + Palmitoyl-CoA (n-C16:0CoA) | cytosol | - | WP_062228924.1 | -
ACCOAC: Acetyl-CoA carboxylase | Acetyl-CoA + ATP + Bicarbonate -> ADP + H+ + Malonyl-CoA + Phosphate | cytosol | 6.4.1.2 | WP_062226205.1 and WP_062226206.1 and WP_062226702.1 and WP_062226792.1 | -
MCOATA: Malonyl-CoA-ACP transacylase | Acyl carrier protein + Malonyl-CoA <-> Coenzyme A + Malonyl-[acyl-carrier protein] | cytosol | 2.3.1.86 | WP_062226226.1 or (WP_060601679.1 and WP_062226226.1) | -
C120SN: Fatty acid biosynthesis (n-C12:0) | Acetoacetyl-ACP + 14 H+ + 4 Malonyl-[acyl-carrier protein] + 10 Nicotinamide adenine dinucleotide phosphate - reduced -> 4 Acyl carrier protein + 4 CO2 + Dodecanoyl-ACP (n-C12:0ACP) + 5 H2O + 10 Nicotinamide adenine dinucleotide phosphate | cytosol | - | (WP_062226224.1 and WP_062226225.1 and WP_062228281.1 and WP_062228526.1) or (WP_062226225.1 and WP_062228280.1 and WP_062228281.1 and WP_062228526.1) | -
ACOATA: Acetyl-CoA ACP transacylase | Acyl carrier protein + Acetyl-CoA <-> Acetyl-ACP + Coenzyme A | cytosol | 2.3.1.86 | WP_062226224.1 or WP_062227328.1 or WP_062228280.1 or WP_062229190.1 or (WP_060601679.1 and WP_062229190.1) | -
KAS14: Beta-ketoacyl-ACP synthase | Acetyl-ACP + H+ + Malonyl-[acyl-carrier protein] -> Acyl carrier protein + Acetoacetyl-ACP + CO2 | cytosol | 2.3.1.86 | WP_062226224.1 or WP_062227328.1 or WP_062228280.1 or WP_062228847.1 or WP_062229190.1 | -
C140SN: Fatty acid biosynthesis (n-C14:0) | Acetoacetyl-ACP + 17 H+ + 5 Malonyl-[acyl-carrier protein] + 12 Nicotinamide adenine dinucleotide phosphate - reduced -> 5 Acyl carrier protein + 5 CO2 + 6 H2O + Myristoyl-ACP (n-C14:0ACP) + 12 Nicotinamide adenine dinucleotide phosphate | cytosol | - | (WP_062226224.1 and WP_062226225.1 and WP_062228281.1 and WP_062228526.1) or (WP_062226225.1 and WP_062228280.1 and WP_062228281.1 and WP_062228526.1) | -
C160SN: Fatty acid biosynthesis (n-C16:0) | Acetoacetyl-ACP + 20 H+ + 6 Malonyl-[acyl-carrier protein] + 14 Nicotinamide adenine dinucleotide phosphate - reduced -> 6 Acyl carrier protein + 6 CO2 + 7 H2O + 14 Nicotinamide adenine dinucleotide phosphate + Palmitoyl-ACP (n-C16:0ACP) | cytosol | - | (WP_062226224.1 and WP_062226225.1 and WP_062228281.1 and WP_062228526.1) or (WP_062226225.1 and WP_062228280.1 and WP_062228281.1 and WP_062228526.1) | -
KAS16: 3-hydroxy-myristoyl-ACP synthesis | Dodecanoyl-ACP (n-C12:0ACP) + 2 H+ + Malonyl-[acyl-carrier protein] + Nicotinamide adenine dinucleotide phosphate - reduced -> (R)-3-Hydroxytetradecanoyl-[acyl-carrier protein] + Acyl carrier protein + CO2 + Nicotinamide adenine dinucleotide phosphate | cytosol | - | (WP_062226224.1 and WP_062226225.1) or (WP_062226225.1 and WP_062228280.1) | -
KAS15: Beta-ketoacyl-ACP synthase (2) | Acetyl-CoA + H+ + Malonyl-[acyl-carrier protein] -> Acetoacetyl-ACP + CO2 + Coenzyme A | cytosol | 2.3.1.180 | WP_062226224.1 or WP_062227328.1 or WP_062229190.1 | -
MACPD: Malonyl-ACP decarboxylase | H+ + Malonyl-[acyl-carrier protein] -> Acetyl-ACP + CO2 | cytosol | 4.1.1.87 | WP_062226224.1 or WP_062227328.1 or WP_062228280.1 or WP_062229190.1 | -
HACD5: 3-hydroxyacyl-CoA dehydrogenase (3-oxododecanoyl-CoA) | 3-Oxododecanoyl-CoA + H+ + Nicotinamide adenine dinucleotide - reduced <-> (S)-3-Hydroxydodecanoyl-CoA + Nicotinamide adenine dinucleotide | cytosol | 1.1.1.35 | WP_062226594.1 or WP_062227720.1 or WP_062228282.1 | -
HACD5i: 3-hydroxyacyl-CoA dehydrogenase (3-oxododecanoyl-CoA) | (S)-3-Hydroxydodecanoyl-CoA + Nicotinamide adenine dinucleotide -> 3-Oxododecanoyl-CoA + H+ + Nicotinamide adenine dinucleotide - reduced | cytosol | 1.1.1.35 | WP_062227720.1 | -
HACD8: 3-hydroxyacyl-CoA dehydrogenase (3-oxooctadecanoyl-CoA), peroxisomal | 3-Oxooctadecanoyl-CoA + H+ + Nicotinamide adenine dinucleotide - reduced <-> (S)-3-Hydroxyoctadecanoyl-CoA + Nicotinamide adenine dinucleotide | cytosol | 1.1.1.35 | WP_062226594.1 or WP_062227720.1 or WP_062228282.1 | -
HACD8i: 3-hydroxyacyl-CoA dehydrogenase (3-oxooctadecanoyl-CoA) | (S)-3-Hydroxyoctadecanoyl-CoA + Nicotinamide adenine dinucleotide -> 3-Oxooctadecanoyl-CoA + H+ + Nicotinamide adenine dinucleotide - reduced | cytosol | 1.1.1.35 | WP_062227720.1 | -

Genes: WP_062227050.1, WP_062227961.1, WP_062228924.1, WP_062226205.1, WP_062226206.1, WP_062226702.1, WP_062226792.1, WP_062227474.1, WP_062227476.1, WP_062228766.1, WP_062226224.1, WP_062227328.1, WP_062228280.1, WP_062229190.1, WP_060601679.1, WP_062226225.1, WP_062228281.1, WP_062228526.1, WP_062225901.1, WP_062226001.1, WP_062227692.1, WP_062227720.1, WP_083507610.1, WP_062226594.1, WP_062228282.1, WP_062228847.1, WP_062226226.1